Riboflavin biosynthesis in Streptomyces bathyalis

Class: Cofactor biosynthesis. Proteins placed by automatic annotation (unreviewed entries).

Sub-pathway: 2-hydroxy-3-oxobutyl phosphate from D-ribulose 5-phosphate
Step 1 of 1: 3,4-dihydroxy-2-butanone-4-phosphate synthase (EC 4.1.99.12); GTP cyclohydrolase II (EC 3.5.4.25). Genes: ribBA (G4Z16_29785, A0A7T1WV72)
  D-ribulose 5-phosphate = (2S)-2-hydroxy-3-oxobutyl phosphate + formate + H(+) [RHEA:18457]
  GTP + 4 H2O = 2,5-diamino-6-hydroxy-4-(5-phosphoribosylamino)-pyrimidine + formate + 2 phosphate + 3 H(+) [RHEA:23704]

Sub-pathway: 5-amino-6-(D-ribitylamino)uracil from GTP
Step 1 of 4: GTP cyclohydrolase II (EC 3.5.4.25). Genes: ribA (G4Z16_02635, A0A7T1TCE8)
  GTP + 4 H2O = 2,5-diamino-6-hydroxy-4-(5-phosphoribosylamino)-pyrimidine + formate + 2 phosphate + 3 H(+) [RHEA:23704]
Step 2 of 4: diaminohydroxyphosphoribosylaminopyrimidine deaminase (EC 3.5.4.26); 5-amino-6-(5-phosphoribosylamino)uracil reductase (EC 1.1.1.193). Genes: ribD (G4Z16_29770, A0A7T1TDQ2)
  2,5-diamino-6-hydroxy-4-(5-phosphoribosylamino)-pyrimidine + H2O + H(+) = 5-amino-6-(5-phospho-D-ribosylamino)uracil + NH4(+) [RHEA:21868]
  5-amino-6-(5-phospho-D-ribitylamino)uracil + NADP(+) = 5-amino-6-(5-phospho-D-ribosylamino)uracil + NADPH + H(+) [RHEA:17845]

Sub-pathway: riboflavin from 2-hydroxy-3-oxobutyl phosphate and 5-amino-6-(D-ribitylamino)uracil
Step 1 of 2: 6,7-dimethyl-8-ribityllumazine synthase (EC 2.5.1.78). Genes: ribH (G4Z16_29790, A0A7T1TBG6)
  (2S)-2-hydroxy-3-oxobutyl phosphate + 5-amino-6-(D-ribitylamino)uracil = 6,7-dimethyl-8-(1-D-ribityl)lumazine + phosphate + 2 H2O + H(+) [RHEA:26152]
